One subsystem of EMBL GEMs Mycobacterium doricum DSM 44339, a genome-scale metabolic model of Mycobacterium doricum DSM 44339: 10 reactions and 10 genes.
The model file names no subsystems; reactions are grouped by the subsystem or pathway that their identifiers have in BiGG, VMH, KEGG or MetaCyc, so a group may be only a fragment of its pathway.

1. Sedoheptulose 1,7-bisphosphate D-glyceraldehyde-3-phosphate-lyase, EC 4.1.2.13
   Sedoheptulose 1,7-bisphosphate <-> Dihydroxyacetone phosphate + D-Erythrose 4-phosphate  (cytosol)
   Genes: WP_085187228.1

2. Transaldolase, EC 2.2.1.2
   Glyceraldehyde 3-phosphate + Sedoheptulose 7-phosphate <-> D-Erythrose 4-phosphate + D-Fructose 6-phosphate  (cytosol)
   Genes: WP_085191504.1

3. Transketolase, EC 2.2.1.1
   D-Erythrose 4-phosphate + D-Xylulose 5-phosphate <-> D-Fructose 6-phosphate + Glyceraldehyde 3-phosphate  (cytosol)
   Genes: WP_085191506.1

4. Transketolase, EC 2.2.1.1
   Alpha-D-Ribose 5-phosphate + D-Xylulose 5-phosphate <-> Glyceraldehyde 3-phosphate + Sedoheptulose 7-phosphate  (cytosol)
   Genes: WP_085191506.1

5. Beta-D-Glucose-6-phosphate NADP+ 1-oxoreductase, EC 1.1.1.49
   Nicotinamide adenine dinucleotide phosphate + Beta D glucose 6 phosphate -> 6-phospho-D-glucono-1,5-lactone + H+ + Nicotinamide adenine dinucleotide phosphate - reduced  (cytosol)
   Genes: WP_085192109.1

6. Glucose 6-phosphate dehydrogenase, EC 1.1.1.49
   D-Glucose 6-phosphate + Nicotinamide adenine dinucleotide phosphate <-> 6-phospho-D-glucono-1,5-lactone + H+ + Nicotinamide adenine dinucleotide phosphate - reduced  (cytosol)
   Genes: WP_085191502.1 or WP_085192109.1

7. 6-phosphogluconolactonase, EC 3.1.1.31
   6-phospho-D-glucono-1,5-lactone + H2O -> 6-Phospho-D-gluconate + H+  (cytosol)
   Genes: WP_085191500.1

8. Phosphogluconate dehydrogenase, EC 1.1.1.44
   6-Phospho-D-gluconate + Nicotinamide adenine dinucleotide phosphate -> CO2 + Nicotinamide adenine dinucleotide phosphate - reduced + D-Ribulose 5-phosphate  (cytosol)
   Genes: WP_085192513.1 or WP_085192864.1

9. Ribulose 5-phosphate 3-epimerase, EC 5.1.3.1
   D-Ribulose 5-phosphate <-> D-Xylulose 5-phosphate  (cytosol)
   Genes: WP_085191467.1

10. Ribose-5-phosphate isomerase, EC 5.3.1.6
   Alpha-D-Ribose 5-phosphate <-> D-Ribulose 5-phosphate  (cytosol)
   Genes: WP_085189757.1

Genes: WP_085187228.1, WP_085192109.1, WP_085191502.1, WP_085192513.1, WP_085192864.1, WP_085191500.1, WP_085191467.1, WP_085189757.1, WP_085191504.1, WP_085191506.1

Subsystem: Pentose phosphate pathway